Organism: Shewanella sediminis HAW-EB3. Proteins placed by automatic annotation (unreviewed entries).

Sub-pathway: 1,4-dihydroxy-2-naphthoate from chorismate
Step 1 of 7: isochorismate synthase (EC 5.4.4.2). Genes: menF (Ssed_0130, A8FPH0)
  chorismate = isochorismate [RHEA:18985]
Step 3 of 7: 2-succinyl-6-hydroxy-2,4-cyclohexadiene-1-carboxylate synthase (EC 4.2.99.20). Genes: menH (Ssed_0225, A8FPR5)
  5-enolpyruvoyl-6-hydroxy-2-succinyl-cyclohex-3-ene-1-carboxylate = (1R,6R)-6-hydroxy-2-succinyl-cyclohexa-2,4-diene-1-carboxylate + pyruvate [RHEA:25597]
Step 6 of 7: 1,4-dihydroxy-2-naphthoyl-CoA synthase (EC 4.1.3.36). Genes: menB (Ssed_4478, A8G1V7)
  2-succinylbenzoyl-CoA + H(+) = 1,4-dihydroxy-2-naphthoyl-CoA + H2O [RHEA:26562]

Pathway: 1,4-dihydroxy-2-naphthoate biosynthesis (quinol/quinone metabolism) in Shewanella sediminis HAW-EB3.
